Osmoregulated periplasmic glucan (OPG) biosynthesis in Vreelandella nanhaiensis

Class: Glycan metabolism. Proteins placed by automatic annotation (unreviewed entries).

Other members. Genes: ELY38_00920 (A0A433KWV1)
